Lipoprotein biosynthesis (N-acyl transfer) in Acinetobacter brisouii CIP 110357

Class: Protein modification. Proteins placed by automatic annotation (unreviewed entries).

Member: apolipoprotein N-acyltransferase (EC 2.3.1.269). Genes: lnt (P255_02291, V2UNV2)
  N-terminal S-1,2-diacyl-sn-glyceryl-L-cysteinyl-[lipoprotein] + a glycerophospholipid = N-acyl-S-1,2-diacyl-sn-glyceryl-L-cysteinyl-[lipoprotein] + a 2-acyl-sn-glycero-3-phospholipid + H(+) [RHEA:48228]
